Organism: Cajanus cajan
Source: PlantRegMap
Method: promoter scan with the factor's binding motif, no further support

Genes with the motif in their promoter (906):
C.cajan_44855, C.cajan_13840, C.cajan_31137, C.cajan_05696, C.cajan_11890, C.cajan_31194, C.cajan_20115, C.cajan_27120, C.cajan_37934, C.cajan_07565, C.cajan_07451, C.cajan_08833, C.cajan_39841, C.cajan_13052, C.cajan_48439, C.cajan_34657, C.cajan_12053, C.cajan_29478, C.cajan_18291, C.cajan_24262, C.cajan_07795, C.cajan_30056, C.cajan_01383, C.cajan_46786, C.cajan_21230,
C.cajan_25091, C.cajan_09451, C.cajan_16374, C.cajan_29346, C.cajan_41597, C.cajan_23771, C.cajan_23165, C.cajan_37070, C.cajan_24551, C.cajan_05632, C.cajan_15344, C.cajan_10588, C.cajan_38304, C.cajan_40022, C.cajan_36999, C.cajan_11256, C.cajan_46652, C.cajan_29105, C.cajan_12722, C.cajan_12356, C.cajan_12580, C.cajan_10970, C.cajan_21373, C.cajan_32882, C.cajan_13767,
C.cajan_34689, C.cajan_33471, C.cajan_36944, C.cajan_25361, C.cajan_10147, C.cajan_09494, C.cajan_43407, C.cajan_16523, C.cajan_11159, C.cajan_47480, C.cajan_09737, C.cajan_11476, C.cajan_30123, C.cajan_36220, C.cajan_21818, C.cajan_11560, C.cajan_04138, C.cajan_06771, C.cajan_17204, C.cajan_45890, C.cajan_08969, C.cajan_41119, C.cajan_43972, C.cajan_42543, C.cajan_19241,
C.cajan_23119, C.cajan_29245, C.cajan_44262, C.cajan_35424, C.cajan_47962, C.cajan_13034, C.cajan_43756, C.cajan_32963, C.cajan_42038, C.cajan_30104, C.cajan_41501, C.cajan_07274, C.cajan_12520, C.cajan_03694, C.cajan_00311, C.cajan_21013, C.cajan_16698, C.cajan_08936, C.cajan_42238, C.cajan_31065, C.cajan_28581, C.cajan_26122, C.cajan_14613, C.cajan_33872, C.cajan_10821,
C.cajan_34085, C.cajan_24030, C.cajan_26822, C.cajan_39528, C.cajan_46737, C.cajan_27794, C.cajan_00435, C.cajan_17240, C.cajan_04274, C.cajan_04547, C.cajan_12364, C.cajan_29238, C.cajan_48328, C.cajan_38677, C.cajan_10347, C.cajan_01806, C.cajan_16174, C.cajan_27203, C.cajan_01201, C.cajan_11714, C.cajan_19165, C.cajan_00790, C.cajan_28311, C.cajan_04523, C.cajan_31371,
C.cajan_39893, C.cajan_11145, C.cajan_09644, C.cajan_02328, C.cajan_31586, C.cajan_20402, C.cajan_15248, C.cajan_22451, C.cajan_16024, C.cajan_43908, C.cajan_19603, C.cajan_11730, C.cajan_43655, C.cajan_03521, C.cajan_15891, C.cajan_28552, C.cajan_17726, C.cajan_34341, C.cajan_26173, C.cajan_21149, C.cajan_27911, C.cajan_35846, C.cajan_32536, C.cajan_00017, C.cajan_17910,
C.cajan_14828, C.cajan_35463, C.cajan_19784, C.cajan_16066, C.cajan_03205, C.cajan_27640, C.cajan_23998, C.cajan_07179, C.cajan_45645, C.cajan_24507, C.cajan_16916, C.cajan_15072, C.cajan_31306, C.cajan_31004, C.cajan_34833, C.cajan_26410, C.cajan_37992, C.cajan_19823, C.cajan_32904, C.cajan_22429, C.cajan_11504, C.cajan_06251, C.cajan_44854, C.cajan_20071, C.cajan_32002,
C.cajan_10016, C.cajan_20517, C.cajan_23710, C.cajan_12159, C.cajan_27171, C.cajan_32167, C.cajan_01485, C.cajan_21089, C.cajan_42940, C.cajan_32013, C.cajan_02779, C.cajan_33661, C.cajan_04007, C.cajan_25298, C.cajan_22564, C.cajan_13272, C.cajan_12463, C.cajan_10797, C.cajan_18852, C.cajan_39787, C.cajan_42284, C.cajan_02971, C.cajan_40191, C.cajan_46327, C.cajan_26632,
C.cajan_10430, C.cajan_25150, C.cajan_17610, C.cajan_05380, C.cajan_39331, C.cajan_20340, C.cajan_24979, C.cajan_27419, C.cajan_18527, C.cajan_07061, C.cajan_11092, C.cajan_42241, C.cajan_45342, C.cajan_19705, C.cajan_00278, C.cajan_17284, C.cajan_12629, C.cajan_30018, C.cajan_09192, C.cajan_25148, C.cajan_22076, C.cajan_29780, C.cajan_29629, C.cajan_41935, C.cajan_15700,
C.cajan_25411, C.cajan_03966, C.cajan_01517, C.cajan_40954, C.cajan_46053, C.cajan_04524, C.cajan_13155, C.cajan_22503, C.cajan_02855, C.cajan_05557, C.cajan_09640, C.cajan_31052, C.cajan_16738, C.cajan_42505, C.cajan_44229, C.cajan_38211, C.cajan_14797, C.cajan_28777, C.cajan_48108, C.cajan_13096, C.cajan_43773, C.cajan_28910, C.cajan_12101, C.cajan_41418, C.cajan_14195,
C.cajan_29543, C.cajan_43096, C.cajan_35326, C.cajan_41234, C.cajan_14457, C.cajan_35557, C.cajan_35742, C.cajan_30364, C.cajan_31431, C.cajan_29190, C.cajan_13848, C.cajan_16976, C.cajan_01046, C.cajan_36187, C.cajan_11538, C.cajan_22810, C.cajan_29784, C.cajan_05203, C.cajan_45588, C.cajan_39466, C.cajan_07706, C.cajan_42051, C.cajan_28089, C.cajan_09114, C.cajan_14066,
C.cajan_11069, C.cajan_02870, C.cajan_07031, C.cajan_11901, C.cajan_17664, C.cajan_47056, C.cajan_23397, C.cajan_14931, C.cajan_02720, C.cajan_43000, C.cajan_02608, C.cajan_11638, C.cajan_00795, C.cajan_09294, C.cajan_08674, C.cajan_35152, C.cajan_23435, C.cajan_06641, C.cajan_14144, C.cajan_45655, C.cajan_00593, C.cajan_35046, C.cajan_05841, C.cajan_20175, C.cajan_38988,
C.cajan_12578, C.cajan_41058, C.cajan_08488, C.cajan_14903, C.cajan_23022, C.cajan_03303, C.cajan_29146, C.cajan_30615, C.cajan_00152, C.cajan_37560, C.cajan_07409, C.cajan_13471, C.cajan_42751, C.cajan_39046, C.cajan_45593, C.cajan_05575, C.cajan_12350, C.cajan_06969, C.cajan_30782, C.cajan_07146, C.cajan_45833, C.cajan_25909, C.cajan_01513, C.cajan_10049, C.cajan_11704,
C.cajan_37056, C.cajan_19416, C.cajan_25024, C.cajan_48677, C.cajan_01415, C.cajan_01663, C.cajan_22620, C.cajan_34018, C.cajan_31630, C.cajan_40749, C.cajan_03169, C.cajan_37555, C.cajan_42617, C.cajan_28119, C.cajan_37622, C.cajan_28268, C.cajan_04740, C.cajan_04475, C.cajan_31584, C.cajan_23972, C.cajan_37965, C.cajan_05874, C.cajan_01991, C.cajan_13148, C.cajan_00291,
C.cajan_02824, C.cajan_10401, C.cajan_32768, C.cajan_09638, C.cajan_26178, C.cajan_23352, C.cajan_08066, C.cajan_11519, C.cajan_07099, C.cajan_07319, C.cajan_21707, C.cajan_37031, C.cajan_40675, C.cajan_01724, C.cajan_17830, C.cajan_45720, C.cajan_10917, C.cajan_06105, C.cajan_32924, C.cajan_19249, C.cajan_29709, C.cajan_43030, C.cajan_03871, C.cajan_11326, C.cajan_04769,
C.cajan_26241, C.cajan_02863, C.cajan_12676, C.cajan_29273, C.cajan_07997, C.cajan_06097, C.cajan_33968, C.cajan_07613, C.cajan_03178, C.cajan_00277, C.cajan_11516, C.cajan_22635, C.cajan_41603, C.cajan_01502, C.cajan_29624, C.cajan_06291, C.cajan_45054, C.cajan_11177, C.cajan_04107, C.cajan_23097, C.cajan_31792, C.cajan_01347, C.cajan_08285, C.cajan_38073, C.cajan_24259,
C.cajan_20114, C.cajan_35773, C.cajan_39608, C.cajan_00779, C.cajan_10366, C.cajan_09193, C.cajan_36838, C.cajan_19991, C.cajan_13365, C.cajan_19445, C.cajan_29488, C.cajan_29816, C.cajan_00030, C.cajan_44027, C.cajan_06643, C.cajan_36815, C.cajan_44436, C.cajan_02942, C.cajan_09228, C.cajan_25836, C.cajan_37096, C.cajan_12575, C.cajan_31846, C.cajan_39516, C.cajan_33678,
C.cajan_33959, C.cajan_45127, C.cajan_45818, C.cajan_25602, C.cajan_10243, C.cajan_10645, C.cajan_16627, C.cajan_19843, C.cajan_01407, C.cajan_06493, C.cajan_16308, C.cajan_21638, C.cajan_41257, C.cajan_01069, C.cajan_00391, C.cajan_18595, C.cajan_07051, C.cajan_39982, C.cajan_18429, C.cajan_13977, C.cajan_48540, C.cajan_41485, C.cajan_48176, C.cajan_07109, C.cajan_26548,
C.cajan_15713, C.cajan_29942, C.cajan_19278, C.cajan_12352, C.cajan_06939, C.cajan_13396, C.cajan_12829, C.cajan_29993, C.cajan_11236, C.cajan_21431, C.cajan_26823, C.cajan_05650, C.cajan_06727, C.cajan_18106, C.cajan_43492, C.cajan_46116, C.cajan_26829, C.cajan_13614, C.cajan_43241, C.cajan_16658, C.cajan_35090, C.cajan_22882, C.cajan_11537, C.cajan_38223, C.cajan_15739,
C.cajan_39607, C.cajan_21790, C.cajan_19755, C.cajan_35411, C.cajan_11896, C.cajan_33363, C.cajan_14743, C.cajan_36244, C.cajan_38828, C.cajan_16652, C.cajan_46912, C.cajan_05564, C.cajan_29384, C.cajan_10747, C.cajan_43553, C.cajan_41936, C.cajan_17624, C.cajan_38078, C.cajan_17016, C.cajan_23533, C.cajan_07835, C.cajan_18294, C.cajan_23631, C.cajan_16706, C.cajan_27172,
C.cajan_23890, C.cajan_35116, C.cajan_19797, C.cajan_39000, C.cajan_47046, C.cajan_40283, C.cajan_15999, C.cajan_08689, C.cajan_24862, C.cajan_31139, C.cajan_15020, C.cajan_35360, C.cajan_43053, C.cajan_34323, C.cajan_40928, C.cajan_11255, C.cajan_11163, C.cajan_00245, C.cajan_30983, C.cajan_11945, C.cajan_46400, C.cajan_25211, C.cajan_21163, C.cajan_02641, C.cajan_08663,
C.cajan_07642, C.cajan_20716, C.cajan_09056, C.cajan_06691, C.cajan_09238, C.cajan_07666, C.cajan_29281, C.cajan_24801, C.cajan_34235, C.cajan_16414, C.cajan_40694, C.cajan_13088, C.cajan_24431, C.cajan_30419, C.cajan_07155, C.cajan_37303, C.cajan_12214, C.cajan_44838, C.cajan_35621, C.cajan_01414, C.cajan_23007, C.cajan_31109, C.cajan_29266, C.cajan_43533, C.cajan_40960,
C.cajan_09101, C.cajan_06501, C.cajan_13474, C.cajan_17260, C.cajan_05386, C.cajan_03520, C.cajan_34482, C.cajan_33749, C.cajan_21698, C.cajan_15312, C.cajan_09224, C.cajan_44252, C.cajan_07349, C.cajan_48400, C.cajan_44039, C.cajan_34432, C.cajan_45168, C.cajan_10861, C.cajan_43075, C.cajan_26665, C.cajan_11526, C.cajan_07057, C.cajan_02946, C.cajan_44498, C.cajan_01257,
C.cajan_39838, C.cajan_29333, C.cajan_13152, C.cajan_04137, C.cajan_24148, C.cajan_08282, C.cajan_01384, C.cajan_06668, C.cajan_34853, C.cajan_07437, C.cajan_00248, C.cajan_43887, C.cajan_41421, C.cajan_43974, C.cajan_34340, C.cajan_36612, C.cajan_17139, C.cajan_12657, C.cajan_27476, C.cajan_44057, C.cajan_34027, C.cajan_17472, C.cajan_38323, C.cajan_42086, C.cajan_21424,
C.cajan_32769, C.cajan_08054, C.cajan_10619, C.cajan_16821, C.cajan_02644, C.cajan_21675, C.cajan_03940, C.cajan_07643, C.cajan_04419, C.cajan_24517, C.cajan_43186, C.cajan_35847, C.cajan_40353, C.cajan_09046, C.cajan_01738, C.cajan_34187, C.cajan_13739, C.cajan_43546, C.cajan_04380, C.cajan_12689, C.cajan_01621, C.cajan_43242, C.cajan_18677, C.cajan_10382, C.cajan_14369,
C.cajan_14280, C.cajan_17862, C.cajan_45167, C.cajan_18906, C.cajan_23105, C.cajan_24586, C.cajan_09918, C.cajan_23408, C.cajan_23732, C.cajan_07327, C.cajan_30339, C.cajan_17928, C.cajan_16460, C.cajan_35561, C.cajan_24418, C.cajan_07915, C.cajan_34191, C.cajan_01847, C.cajan_07511, C.cajan_09271, C.cajan_11272, C.cajan_11087, C.cajan_07005, C.cajan_18243, C.cajan_32346,
C.cajan_38991, C.cajan_37140, C.cajan_42510, C.cajan_29657, C.cajan_06310, C.cajan_02177, C.cajan_36445, C.cajan_08493, C.cajan_41051, C.cajan_35143, C.cajan_22128, C.cajan_20144, C.cajan_37003, C.cajan_24635, C.cajan_41822, C.cajan_05598, C.cajan_35066, C.cajan_43768, C.cajan_39453, C.cajan_43691, C.cajan_12606, C.cajan_43903, C.cajan_33492, C.cajan_06072, C.cajan_13115,
C.cajan_02391, C.cajan_23522, C.cajan_36632, C.cajan_00569, C.cajan_02118, C.cajan_29417, C.cajan_39391, C.cajan_39696, C.cajan_26721, C.cajan_14607, C.cajan_14838, C.cajan_01958, C.cajan_33025, C.cajan_47218, C.cajan_19147, C.cajan_35694, C.cajan_03274, C.cajan_36954, C.cajan_29121, C.cajan_15567, C.cajan_40782, C.cajan_00469, C.cajan_21323, C.cajan_13878, C.cajan_22554,
C.cajan_39745, C.cajan_46038, C.cajan_16485, C.cajan_03283, C.cajan_25156, C.cajan_18809, C.cajan_13699, C.cajan_06364, C.cajan_17332, C.cajan_41578, C.cajan_22044, C.cajan_06653, C.cajan_00966, C.cajan_11860, C.cajan_29536, C.cajan_07444, C.cajan_09522, C.cajan_14368, C.cajan_32204, C.cajan_21796, C.cajan_29288, C.cajan_06711, C.cajan_18787, C.cajan_14955, C.cajan_47483,
C.cajan_21694, C.cajan_25844, C.cajan_39702, C.cajan_17275, C.cajan_29906, C.cajan_47048, C.cajan_47919, C.cajan_18271, C.cajan_11475, C.cajan_33601, C.cajan_13246, C.cajan_13069, C.cajan_17138, C.cajan_47316, C.cajan_24274, C.cajan_45226, C.cajan_02875, C.cajan_25192, C.cajan_44128, C.cajan_10582, C.cajan_15308, C.cajan_35060, C.cajan_27588, C.cajan_22512, C.cajan_00579,
C.cajan_02196, C.cajan_01111, C.cajan_43098, C.cajan_09495, C.cajan_39918, C.cajan_47189, C.cajan_10225, C.cajan_23358, C.cajan_18648, C.cajan_42378, C.cajan_05752, C.cajan_09840, C.cajan_27339, C.cajan_01805, C.cajan_03190, C.cajan_03946, C.cajan_42240, C.cajan_23100, C.cajan_39922, C.cajan_16526, C.cajan_25655, C.cajan_31616, C.cajan_11478, C.cajan_26354, C.cajan_12556,
C.cajan_27221, C.cajan_34582, C.cajan_25071, C.cajan_24178, C.cajan_11491, C.cajan_00173, C.cajan_30965, C.cajan_42058, C.cajan_01591, C.cajan_39244, C.cajan_39839, C.cajan_11388, C.cajan_25900, C.cajan_31879, C.cajan_11838, C.cajan_47518, C.cajan_27393, C.cajan_12931, C.cajan_21680, C.cajan_09938, C.cajan_00056, C.cajan_36660, C.cajan_12605, C.cajan_00377, C.cajan_29827,
C.cajan_16299, C.cajan_05959, C.cajan_19730, C.cajan_41756, C.cajan_20924, C.cajan_24302, C.cajan_17612, C.cajan_31734, C.cajan_21462, C.cajan_19172, C.cajan_37060, C.cajan_26196, C.cajan_19432, C.cajan_24465, C.cajan_05027, C.cajan_45960, C.cajan_14904, C.cajan_16887, C.cajan_08421, C.cajan_01459, C.cajan_39182, C.cajan_04046, C.cajan_34924, C.cajan_21846, C.cajan_27016,
C.cajan_19411, C.cajan_11762, C.cajan_22088, C.cajan_35841, C.cajan_21633, C.cajan_00140, C.cajan_41175, C.cajan_26510, C.cajan_01083, C.cajan_18003, C.cajan_26479, C.cajan_34913, C.cajan_12628, C.cajan_40075, C.cajan_46575, C.cajan_07112, C.cajan_11835, C.cajan_10421, C.cajan_12536, C.cajan_06275, C.cajan_09195, C.cajan_21169, C.cajan_28220, C.cajan_24147, C.cajan_03984,
C.cajan_16452, C.cajan_02587, C.cajan_26258, C.cajan_01921, C.cajan_18432, C.cajan_27236, C.cajan_28583, C.cajan_40351, C.cajan_04058, C.cajan_42616, C.cajan_28026, C.cajan_42803, C.cajan_34342, C.cajan_06698, C.cajan_01771, C.cajan_23795, C.cajan_29763, C.cajan_20545, C.cajan_15539, C.cajan_21809, C.cajan_05055, C.cajan_07288, C.cajan_45276, C.cajan_05257, C.cajan_37271,
C.cajan_10303, C.cajan_41604, C.cajan_11767, C.cajan_07936, C.cajan_45230, C.cajan_42246, C.cajan_06611, C.cajan_29477, C.cajan_42242, C.cajan_32754, C.cajan_00698, C.cajan_42401, C.cajan_02930, C.cajan_27791, C.cajan_08935, C.cajan_08661, C.cajan_09057, C.cajan_08897, C.cajan_27582, C.cajan_02866, C.cajan_42353, C.cajan_08159, C.cajan_33791, C.cajan_04302, C.cajan_36104,
C.cajan_09556, C.cajan_21067, C.cajan_19486, C.cajan_19123, C.cajan_25904, C.cajan_01031

Regulon: C.cajan_41844 targets
